Transition from vegetative to reproductive shoot apical meristem

Organism: Helianthus annuus
Source: Plant Reactome R-HAN-8934257; GO: inflorescence development (GO:0010229)

Inferred computationally, by protein orthology, from the curated rice pathway; names of forms and residue numbers follow that pathway's proteins.

Part of: Inflorescence development

Steps (the source gives no order):

(1) Phosphorylation of FD1
Equation: FD1:CIPK3 => Phosphorylated FD1:CIPK3
Takes place in: nucleoplasm
Enzyme or catalyst: LOC110908304, protein serine/threonine kinase activity (EC 2.7.11.-)
Where:
  FD1:CIPK3 = complex of LOC110908304, Ghost homologue of FD1
  Phosphorylated FD1:CIPK3 = complex of LOC110908304, Ghost homologue of Phosphorylated FD1 at S192

(2) Translocation of Hd3a:14-3-3 tetramer
Equation: Hd3a:GF14C heterotetramer [cytosol] => Hd3a:14-3-3 tetramer [nucleoplasm]
Where:
  Hd3a:GF14C heterotetramer = complex of 2 Homologues of 14-3-3 (LOC_Os02g36974), 2 Ghost homologue of Hd3a
  Homologues of 14-3-3 (LOC_Os02g36974) = any of LOC110908791, LOC110908968, LOC110889419
  Hd3a:14-3-3 tetramer = complex of 2 Ghost homologue of Hd3a, 2 Homologues of GF14C
  Homologues of GF14C = any of LOC110908791, LOC110908968, LOC110889419

(3) Translocation of RFT1:14-3-3 tetramer
Equation: RFT1:14-3-3 tetramer [cytosol] => RFT1:14-3-3 tetramer [nucleoplasm]
Where:
  RFT1:14-3-3 tetramer = complex of 2 Homologues of 14-3-3 (LOC_Os02g36974), 2 Ghost homologue of RFT1

Genes (4): LOC110889419, LOC110908304, LOC110908791, LOC110908968